Nitrogen metabolism in Bacillus thermoamylovorans 1A1
Subsystem of AGORA2 Bacillus thermoamylovorans 1A1, a genome-scale metabolic model of Bacillus thermoamylovorans 1A1, version 2.01. It holds 3 reactions and 2 genes.

1. nitric oxide dioxygenase (NODOx), EC 1.14.12.17
   NADH + 2 Nitric oxide + 2 O2 => H+ + NAD+ + 2 Nitrate  (cytosol)
   Genes: g.239847.CDS.2494

2. nitrate reductase NADPH (NTRARy), EC 1.7.1.3
   H+ + NADPH + Nitrate => H2O + NADP+ + Nitrite  (cytosol)
   Genes: g.239847.CDS.1828

3. nitric oxide dioxygenase (NODOy), EC 1.14.12.17
   NADPH + 2 Nitric oxide + 2 O2 => H+ + NADP+ + 2 Nitrate  (cytosol)
   Genes: g.239847.CDS.2494